A KEGG organism pathway
Organism: Paracoccus methylovorus (Prokaryotes > Bacteria > Alphaproteobacteria > Paracoccus)
The steps and any description are KEGG's general ones. This genome's genes are matched to them by orthology.

## Reactions
  1-Acyl-sn-glycerol 3-phosphate => Phosphatidate. Phosphatidate + CoA <=> 1-Acyl-sn-glycerol 3-phosphate + Acyl-CoA (R02241, EC 2.3.1.51). Catalysed by 1-acyl-sn-glycerol-3-phosphate acyltransferase: JWJ88_06690.
  UDP-glucose => UDP-6-sulfoquinovose. UDP-glucose + Sulfite <=> UDP-6-sulfoquinovose + H2O (R05775, EC 3.13.1.1). Catalysed by UDP-sulfoquinovose synthase: JWJ88_10950.
  Glycerol => sn-Glycerol 3-phosphate. ATP + Glycerol <=> ADP + sn-Glycerol 3-phosphate (R00847, EC 2.7.1.30). Catalysed by glycerol kinase: glpK (JWJ88_00855).
  Acyl phosphate + sn-Glycerol 3-phosphate => 1-Acyl-sn-glycerol 3-phosphate. Acyl phosphate + sn-Glycerol 3-phosphate <=> 1-Acyl-sn-glycerol 3-phosphate + Orthophosphate (R12241, EC 2.3.1.275). Catalysed by acyl phosphate:glycerol-3-phosphate acyltransferase: plsY (JWJ88_01195).
  D-Glyceraldehyde <=> D-Glycerate. D-Glyceraldehyde + NAD+ + H2O <=> D-Glycerate + NADH + H+ (R01752, EC 1.2.1.3). Catalysed by aldehyde dehydrogenase (NAD+): JWJ88_20735, JWJ88_21605, JWJ88_00275, JWJ88_06165.
  D-Glycerate => 2-Phospho-D-glycerate. D-Glycerate + ATP <=> 2-Phospho-D-glycerate + ADP (R08572, EC 2.7.1.165). Catalysed by glycerate 2-kinase: JWJ88_08185.
  Glycerol <=> D-Glyceraldehyde. Glycerol + NADP+ <=> D-Glyceraldehyde + NADPH + H+ (R01041, EC 1.1.1.2). Catalysed by alcohol dehydrogenase (NADP+): JWJ88_20520.
  Acyl-[acyl-carrier protein] => Acyl phosphate. Acyl-[acyl-carrier protein] + Orthophosphate <=> Acyl phosphate + Acyl-carrier protein (R12240, EC 2.3.1.274). Catalysed by phosphate acyltransferase: plsX (JWJ88_04130).

Name of this pathway: Glycerolipid metabolism - Paracoccus methylovorus
KEGG pathway pmeh00561
Class: Metabolism > Lipid metabolism
